Organism: Chenopodium quinoa
Source: MapMan bin assignment (MapMan store resource 546)

Genes assigned to this bin (2):
- aur62020709-ra
- aur62028015-ra

MapMan bin: Cellular respiration > oxidative phosphorylation > NADH dehydrogenase complex > non-core modules > beta subcomplex > component NDUFB4/B15
Identifier: 2.4.1.4.2.4
Parent bin: Cellular respiration > oxidative phosphorylation > NADH dehydrogenase complex > non-core modules > beta subcomplex
